# Protein homeostasis > ubiquitin-proteasome system > membrane-associated protein degradation > ER-associated protein degradation (ERAD) > substrate extraction

Organism: Carpinus fangiana
Source: MapMan bin assignment (PLAZA 5.0)

Protein homeostasis > ubiquitin-proteasome system > membrane-associated protein degradation > ER-associated protein degradation (ERAD) > substrate extraction > substrate-to-CDC48 bridging factor (PUX1) (1):
Cfa007277

Protein homeostasis > ubiquitin-proteasome system > membrane-associated protein degradation > ER-associated protein degradation (ERAD) > substrate extraction > membrane protein retrotranslocase (DFM1) (3):
- Cfa000243
- Cfa013566
- Cfa023392

Identifier: 19.2.4.2.2
Parent bin: Protein homeostasis > ubiquitin-proteasome system > membrane-associated protein degradation > ER-associated protein degradation (ERAD)
Child terms with annotated genes: Protein homeostasis > ubiquitin-proteasome system > membrane-associated protein degradation > ER-associated protein degradation (ERAD) > substrate extraction > substrate-to-CDC48 bridging factor (PUX1) (1); Protein homeostasis > ubiquitin-proteasome system > membrane-associated protein degradation > ER-associated protein degradation (ERAD) > substrate extraction > membrane protein retrotranslocase (DFM1) (3)
